A KEGG organism pathway
Organism: Stenotrophomonas acidaminiphila (Prokaryotes > Bacteria > other Gammaproteobacteria > Stenotrophomonas)
Projected from a reference pathway through KEGG orthologs, so not all of it need apply to this organism.

Reaction sequence 1:
(1) Phosphoenolpyruvate + CO2 => Oxaloacetate. Orthophosphate + Oxaloacetate <=> H2O + Phosphoenolpyruvate + CO2 (R00345, EC 4.1.1.31). Catalysed by phosphoenolpyruvate carboxylase: ppc (AOT14_29790).
(2) Oxaloacetate => (S)-Malate. (S)-Malate + NAD+ <=> Oxaloacetate + NADH + H+ (R00342, EC 1.1.1.37). Catalysed by malate dehydrogenase: mdh (AOT14_08890).

Reaction sequence 2 (genes listed for only part of it):
(1) CO2 + D-Ribulose 1,5-bisphosphate => 3-Phospho-D-glycerate. Reaction R00024. No gene is listed for this step.
(2) 3-Phospho-D-glycerate => 3-Phospho-D-glyceroyl phosphate. ATP + 3-Phospho-D-glycerate <=> ADP + 3-Phospho-D-glyceroyl phosphate (R01512, EC 2.7.2.3). Catalysed by phosphoglycerate kinase: pgk (AOT14_27990).
(3) 3-Phospho-D-glyceroyl phosphate => D-Glyceraldehyde 3-phosphate. D-Glyceraldehyde 3-phosphate + Orthophosphate + NAD+ <=> 3-Phospho-D-glyceroyl phosphate + NADH + H+ (R01061, EC 1.2.1.12). Catalysed by glyceraldehyde 3-phosphate dehydrogenase (phosphorylating): gap (AOT14_28030).
(4) D-Glyceraldehyde 3-phosphate <=> Glycerone phosphate (R01015, EC 5.3.1.1). Catalysed by triosephosphate isomerase (TIM): tpiA (AOT14_15020).
(5) D-Glyceraldehyde 3-phosphate + Glycerone phosphate => D-Fructose 1,6-bisphosphate. D-Fructose 1,6-bisphosphate <=> Glycerone phosphate + D-Glyceraldehyde 3-phosphate (R01068, EC 4.1.2.13). Catalysed by fructose-bisphosphate aldolase, class I: alf1 (AOT14_27960).
(6) D-Fructose 1,6-bisphosphate => D-Fructose 6-phosphate. D-Fructose 1,6-bisphosphate + H2O <=> D-Fructose 6-phosphate + Orthophosphate (R00762, EC 3.1.3.11). Catalysed by fructose-1,6-bisphosphatase I: AOT14_00160.
(7) D-Fructose 6-phosphate + D-Glyceraldehyde 3-phosphate <=> D-Erythrose 4-phosphate + D-Xylulose 5-phosphate (R01067, EC 2.2.1.1). Catalysed by transketolase: tktA (AOT14_28130).
(8) D-Erythrose 4-phosphate + Glycerone phosphate => Sedoheptulose 1,7-bisphosphate. Sedoheptulose 1,7-bisphosphate <=> Glycerone phosphate + D-Erythrose 4-phosphate (R01829, EC 4.1.2.13). Catalysed by fructose-bisphosphate aldolase, class I: alf1.
(9) From the product of step 7: D-Erythrose 4-phosphate + D-Fructose 6-phosphate => Sedoheptulose 7-phosphate + D-Glyceraldehyde 3-phosphate. Sedoheptulose 7-phosphate + D-Glyceraldehyde 3-phosphate <=> D-Erythrose 4-phosphate + D-Fructose 6-phosphate (R08575, EC 2.2.1.2). Catalysed by transaldolase: talB_2 (AOT14_29270), talB_1 (AOT14_23500).
(10) From the product of step 8: Sedoheptulose 1,7-bisphosphate => Sedoheptulose 7-phosphate. Reaction R01845. No gene is listed for this step.
(11) Sedoheptulose 7-phosphate + D-Glyceraldehyde 3-phosphate <=> D-Ribose 5-phosphate + D-Xylulose 5-phosphate (R01641, EC 2.2.1.1). Catalysed by transketolase: tktA.
(12) D-Ribose 5-phosphate <=> D-Ribulose 5-phosphate (R01056, EC 5.3.1.6). Catalysed by ribose 5-phosphate isomerase A: rpiA (AOT14_28530); ribose 5-phosphate isomerase B: AOT14_00350.
(13) From the product of step 11: D-Xylulose 5-phosphate => D-Ribulose 5-phosphate. D-Ribulose 5-phosphate <=> D-Xylulose 5-phosphate (R01529, EC 5.1.3.1). Catalysed by ribulose-phosphate 3-epimerase: rpe (AOT14_32630).
(14) D-Ribulose 5-phosphate => D-Ribulose 1,5-bisphosphate. Reaction R01523. No gene is listed for this step.

Further reactions:
(S)-Malate <=> Pyruvate + CO2. (S)-Malate + NADP+ <=> Pyruvate + CO2 + NADPH + H+ (R00216, EC 1.1.1.40). Catalysed by malate dehydrogenase (oxaloacetate-decarboxylating)(NADP+): maeB_2 (AOT14_07790).

The pathway described above: Carbon fixation in photosynthetic organisms - Stenotrophomonas acidaminiphila
KEGG pathway sacz00710
Class: Metabolism > Energy metabolism

Modules complete in this genome:
CAM (Crassulacean acid metabolism), dark (M00168)
